molybdenum cofactor biosynthesis

Organism: Daucus carota subsp. Sativus
Source: CarrotCyc enzyme list, placed on PMN pathways by enzyme name (computationally predicted pathway/genome database)

Reactions in order:
1. ATP [in] + molybdate [out] + H2O [in] => ADP [in] + phosphate [in] + molybdate [in] + H+ [in] (EC 7.3.2.5; ABC-19-RXN; location: inner membrane (sensu Gram-negative Bacteria))
   enzyme: transport of molybdate, encoded by DCAR_006778, DCAR_006776, DCAR_003482, DCAR_019007
2. H+ + molybdopterin + ATP => adenylyl-molybdopterin + diphosphate (EC 2.7.7.75; RXN-8344)
   enzyme: molybdopterin adenylyltransferase, encoded by DCAR_000741
3. adenylyl-molybdopterin + molybdate + H+ => MoO2-molybdopterin cofactor + AMP + H2O (EC 2.10.1.1; RXN-8348)
   enzyme: molybdopterin molybdotransferase, encoded by DCAR_000741
   follows step 1

Genes (5): DCAR_006778, DCAR_006776, DCAR_003482, DCAR_019007, DCAR_000741

Identifier: PWY-8171
Synonyms: moco biosynthesis; molybdopterin biosynthesis
Pathway class: Molybdenum-Containing Cofactor Biosynthesis
Linked pathways: MoO2(OH)-molybdopterin cofactor -> bis(guanylyl molybdenum cofactor) biosynthesis -> guanylyl molybdenum cofactor biosynthesis -> cytidylyl molybdenum cofactor biosynthesis; molybdopterin -> molybdenum cofactor biosynthesis; MoO2-molybdopterin cofactor -> bis(guanylyl molybdenum cofactor) biosynthesis -> guanylyl molybdenum cofactor biosynthesis -> cytidylyl molybdenum cofactor biosynthesis; MoO2-molybdopterin cofactor -> bis(guanylyl molybdenum cofactor) biosynthesis -> cytidylyl molybdenum cofactor biosynthesis -> guanylyl molybdenum cofactor biosynthesis
Evidence in the reference record: experimental
